Organism: Aspergillus cristatus. Proteins placed by automatic annotation (unreviewed entries).

Member: very-long-chain (3R)-3-hydroxyacyl-CoA dehydratase (EC 4.2.1.134). Genes: SI65_00762 (A0A1E3BQB5)
  a very-long-chain (3R)-3-hydroxyacyl-CoA = a very-long-chain (2E)-enoyl-CoA + H2O [RHEA:45812]
Member: very-long-chain 3-oxoacyl-CoA reductase (EC 1.1.1.330). Genes: SI65_08577 (A0A1E3B5B7)
  a very-long-chain (3R)-3-hydroxyacyl-CoA + NADP(+) = a very-long-chain 3-oxoacyl-CoA + NADPH + H(+) [RHEA:48680]
Other members. Genes: SI65_05714 (A0A1E3BDU0)

Pathway: fatty acid biosynthesis (lipid metabolism) in Aspergillus cristatus.
